# Protein homeostasis > ubiquitin-proteasome system > ubiquitin-fold protein deconjugation > ubiquitin deconjugation > UBP deubiquitinase activities > deubiquitinase (UBP26)

Organism: Avicennia marina
Source: MapMan bin assignment (PLAZA 5.0)

Genes assigned to this bin (1):
- MSTRG.2684

Identifier: 19.2.3.1.1.11
Parent bin: Protein homeostasis > ubiquitin-proteasome system > ubiquitin-fold protein deconjugation > ubiquitin deconjugation > UBP deubiquitinase activities
